Organism: Sus scrofa

Ligands in cell-cell communication lists:
- IL15 (Interleukin-15): listed by ConnectomeDB2025; inferred from the human pair; PMID 8026467
- IL2 (Interleukin-2): listed by ConnectomeDB2025; inferred from the human pair; PMID 11035066, 2487683, 3108674, 8049354
- IL4 (Interleukin-4): listed by ConnectomeDB2025; inferred from the human pair; PMID 11035066
- IL9: listed by ConnectomeDB2025; inferred from the human pair; PMID 11035066

Receptor: IL2RB